Purine salvage in Raineyella fluvialis CBA3103

Genome GCF_009646095.1 (Actinomycetota); 3 of 5 orthologous groups present.

- Apt, Adenine/guanine phosphoribosyltransferases (COG0503; EC 2.4.2.7): Rai3103_RS13600 (WP_153573042.1, 189 aa)
- HptA, Hypoxanthine-guanine phosphoribosyltransferase (COG0634; EC 2.4.2.8): Rai3103_RS09840 (WP_153572460.1, 183 aa)
- Hpt1, Hypoxanthine phosphoribosyltransferase (COG2236; EC  2.4.2.8;EC 2.4.2.22): Rai3103_RS10795 (WP_153572614.1, 174 aa)
Not found in this genome: DeoD (COG0813), XapA (COG0005)
